Fatty acid degradation - Ensifer aridi
KEGG pathway eaw00071
Organism: Ensifer aridi (Prokaryotes > Bacteria > Alphaproteobacteria > Ensifer)
Projected from a reference pathway through KEGG orthologs, so not all of it need apply to this organism.
Only part of this genome's gene assignments is listed here.
Class: Metabolism > Lipid metabolism

## Reactions
  Palmitoyl-CoA => trans-Hexadec-2-enoyl-CoA. Palmitoyl-CoA + FAD <=> trans-Hexadec-2-enoyl-CoA + FADH2 (R01279, EC 1.3.8.7). Catalysed by acyl-CoA dehydrogenase: ACEP9W_02045.
  trans-Hexadec-2-enoyl-CoA <=> (S)-3-Hydroxyhexadecanoyl-CoA. (S)-3-Hydroxyhexadecanoyl-CoA <=> trans-Hexadec-2-enoyl-CoA + H2O (R04738, EC 4.2.1.17). Catalysed by enoyl-CoA hydratase: ACEP9W_12185.
  Tetradecanoyl-CoA => trans-Tetradec-2-enoyl-CoA. Tetradecanoyl-CoA + FAD <=> trans-Tetradec-2-enoyl-CoA + FADH2 (R03990, EC 1.3.8.7). Catalysed by acyl-CoA dehydrogenase: ACEP9W_02045.
  trans-Tetradec-2-enoyl-CoA <=> (S)-3-Hydroxytetradecanoyl-CoA. (S)-3-Hydroxytetradecanoyl-CoA <=> trans-Tetradec-2-enoyl-CoA + H2O (R04740, EC 4.2.1.17). Catalysed by enoyl-CoA hydratase: ACEP9W_12185.
  Lauroyl-CoA => 2-trans-Dodecenoyl-CoA. Lauroyl-CoA + FAD <=> 2-trans-Dodecenoyl-CoA + FADH2 (R03857, EC 1.3.8.7). Catalysed by acyl-CoA dehydrogenase: ACEP9W_02045.
  2-trans-Dodecenoyl-CoA <=> (S)-3-Hydroxydodecanoyl-CoA. (S)-3-Hydroxydodecanoyl-CoA <=> 2-trans-Dodecenoyl-CoA + H2O (R04170, EC 4.2.1.17). Catalysed by enoyl-CoA hydratase: ACEP9W_12185.
  Decanoyl-CoA => trans-Dec-2-enoyl-CoA. Decanoyl-CoA + FAD <=> trans-Dec-2-enoyl-CoA + FADH2 (R04754, EC 1.3.8.7). Catalysed by acyl-CoA dehydrogenase: ACEP9W_02045.
  trans-Dec-2-enoyl-CoA <=> (S)-Hydroxydecanoyl-CoA. (S)-Hydroxydecanoyl-CoA <=> trans-Dec-2-enoyl-CoA + H2O (R04744, EC 4.2.1.17). Catalysed by enoyl-CoA hydratase: ACEP9W_12185.
  Octanoyl-CoA => trans-Oct-2-enoyl-CoA. Octanoyl-CoA + FAD <=> trans-Oct-2-enoyl-CoA + FADH2 (R03777, EC 1.3.8.7). Catalysed by acyl-CoA dehydrogenase: ACEP9W_02045.
  trans-Oct-2-enoyl-CoA <=> (S)-3-Hydroxyoctanoyl-CoA. (S)-3-Hydroxyoctanoyl-CoA <=> trans-Oct-2-enoyl-CoA + H2O (R04746, EC 4.2.1.17). Catalysed by enoyl-CoA hydratase: ACEP9W_12185.
  Hexanoyl-CoA => trans-Hex-2-enoyl-CoA. Hexanoyl-CoA + FAD <=> trans-Hex-2-enoyl-CoA + FADH2 (R04751, EC 1.3.8.7). Catalysed by acyl-CoA dehydrogenase: ACEP9W_02045.
  trans-Hex-2-enoyl-CoA <=> (S)-Hydroxyhexanoyl-CoA. (S)-Hydroxyhexanoyl-CoA <=> trans-Hex-2-enoyl-CoA + H2O (R04749, EC 4.2.1.17). Catalysed by enoyl-CoA hydratase: ACEP9W_12185.
  Butanoyl-CoA => Crotonoyl-CoA. Butanoyl-CoA + FAD <=> FADH2 + Crotonoyl-CoA (R01175, EC 1.3.8.7). Catalysed by acyl-CoA dehydrogenase: ACEP9W_02045.
  Crotonoyl-CoA <=> (S)-3-Hydroxybutanoyl-CoA. (S)-3-Hydroxybutanoyl-CoA <=> Crotonoyl-CoA + H2O (R03026, EC 4.2.1.17). Catalysed by enoyl-CoA hydratase: ACEP9W_12185.
  Hexadecanoic acid <=> Palmitoyl-CoA. ATP + Hexadecanoic acid + CoA <=> AMP + Palmitoyl-CoA + Diphosphate (R01280, EC 6.2.1.3). Catalysed by long-chain-fatty-acid---CoA ligase: ACEP9W_11570.
  Primary alcohol <=> Aldehyde. Primary alcohol + NAD+ <=> Aldehyde + NADH + H+ (R00623, EC 1.1.1.1). Catalysed by S-(hydroxymethyl)glutathione dehydrogenase / alcohol dehydrogenase: ACEP9W_06910, ACEP9W_27760.
  Aldehyde <=> Fatty acid. Aldehyde + NAD+ + H2O <=> Fatty acid + NADH + H+ (R00631, EC 1.2.1.3). Catalysed by aldehyde dehydrogenase (NAD+): ACEP9W_18000.
  Oxidized rubredoxin => Reduced rubredoxin. 2 Reduced rubredoxin + NAD+ + H+ <=> 2 Oxidized rubredoxin + NADH (R02000, EC 1.18.1.3). Catalysed by 3-phenylpropionate/trans-cinnamate dioxygenase ferredoxin reductase component: ACEP9W_10100.

## Modules complete in this genome
  beta-Oxidation, acyl-CoA synthesis (M00086)
